Pathway: Glycine, serine and threonine metabolism - Amycolatopsis orientalis
KEGG pathway aori00260
Organism: Amycolatopsis orientalis (Prokaryotes > Bacteria > Actinomycetota > Amycolatopsis)
Derived from the reference map by orthology, which does not show that the pathway is active here.
Class: Metabolism > Amino acid metabolism

Serine is derived from 3-phospho-D-glycerate, an intermediate of glycolysis, and glycine is derived from serine. Threonine is an essential amino acid, which animals cannot synthesize. In bacteria and plants, threonine is derived from aspartate.

## Threonine biosynthesis, aspartate => homoserine => threonine (module M00018, complete in this genome)
1) L-Aspartate => 4-Phospho-L-aspartate. ATP + L-Aspartate <=> ADP + 4-Phospho-L-aspartate (R00480, EC 2.7.2.4). Catalysed by aspartate kinase: SD37_02315, SD37_16925.
2) 4-Phospho-L-aspartate => L-Aspartate 4-semialdehyde. L-Aspartate 4-semialdehyde + Orthophosphate + NADP+ <=> 4-Phospho-L-aspartate + NADPH + H+ (R02291, EC 1.2.1.11). Catalysed by aspartate-semialdehyde dehydrogenase: SD37_02320.
3) L-Aspartate 4-semialdehyde <=> L-Homoserine. L-Homoserine + NAD+ <=> L-Aspartate 4-semialdehyde + NADH + H+ (R01773, EC 1.1.1.3). Catalysed by homoserine dehydrogenase: SD37_07500. Alternatively: L-Homoserine + NADP+ <=> L-Aspartate 4-semialdehyde + NADPH + H+ (R01775, EC 1.1.1.3). Catalysed by homoserine dehydrogenase: SD37_07500.
4) L-Homoserine => O-Phospho-L-homoserine. ATP + L-Homoserine <=> ADP + O-Phospho-L-homoserine (R01771, EC 2.7.1.39). Catalysed by homoserine kinase: SD37_07510.
5) O-Phospho-L-homoserine => L-Threonine. O-Phospho-L-homoserine + H2O <=> L-Threonine + Orthophosphate (R01466, EC 4.2.3.1). Catalysed by threonine synthase: SD37_31075, SD37_07505.

## Ectoine biosynthesis, aspartate => ectoine (module M00033, complete in this genome)
1) L-Aspartate => 4-Phospho-L-aspartate. Reaction R00480 (SD37_02315, SD37_16925), as in step 1 of module M00018.
2) 4-Phospho-L-aspartate => L-Aspartate 4-semialdehyde. Reaction R02291 (SD37_02320), as in step 2 of module M00018.
3) L-Aspartate 4-semialdehyde => L-2,4-Diaminobutanoate. L-Glutamate + L-Aspartate 4-semialdehyde <=> 2-Oxoglutarate + L-2,4-Diaminobutanoate (R06977, EC 2.6.1.76). Catalysed by diaminobutyrate-2-oxoglutarate transaminase: SD37_03560, SD37_16935.
4) L-2,4-Diaminobutanoate => N(gamma)-Acetyldiaminobutyrate. L-2,4-Diaminobutanoate + Acetyl-CoA <=> N(gamma)-Acetyldiaminobutyrate + CoA (R06978, EC 2.3.1.178). Catalysed by L-2,4-diaminobutyric acid acetyltransferase: SD37_03555.
5) N(gamma)-Acetyldiaminobutyrate => Ectoine. N(gamma)-Acetyldiaminobutyrate <=> H2O + Ectoine (R06979, EC 4.2.1.108). Catalysed by L-ectoine synthase: ectC (SD37_03565).

## Betaine biosynthesis, choline => betaine (module M00555, complete in this genome)
1) Choline => Betaine aldehyde. Choline + Oxygen <=> Betaine aldehyde + Hydrogen peroxide (R01022, EC 1.1.3.17). Catalysed by choline oxidase: SD37_14070.
2) Betaine aldehyde => Betaine. Betaine aldehyde + NAD+ + H2O <=> Betaine + NADH + 2 H+ (R02565, EC 1.2.1.8). Catalysed by betaine-aldehyde dehydrogenase: SD37_35230, SD37_14080, SD37_14110, SD37_16180. Alternatively: Betaine aldehyde + NADP+ + H2O <=> Betaine + NADPH + 2 H+ (R02566, EC 1.2.1.8). Catalysed by betaine-aldehyde dehydrogenase: SD37_35230, SD37_14080, SD37_14110, SD37_16180. Alternatively: Betaine aldehyde + Oxygen + H2O <=> Betaine + Hydrogen peroxide (R08211, EC 1.1.3.17). Catalysed by choline oxidase: SD37_14070.

## Serine biosynthesis, glycerate-3P => serine (module M00020, complete in this genome)
1) 3-Phospho-D-glycerate <=> 3-Phosphonooxypyruvate. 3-Phospho-D-glycerate + NAD+ <=> 3-Phosphonooxypyruvate + NADH + H+ (R01513, EC 1.1.1.95). Catalysed by D-3-phosphoglycerate dehydrogenase / 2-oxoglutarate reductase: SD37_09165.
2) 3-Phosphonooxypyruvate <=> O-Phospho-L-serine. O-Phospho-L-serine + 2-Oxoglutarate <=> 3-Phosphonooxypyruvate + L-Glutamate (R04173, EC 2.6.1.52). Catalysed by phosphoserine aminotransferase: SD37_04220.
3) O-Phospho-L-serine => L-Serine. O-Phospho-L-serine + H2O <=> L-Serine + Orthophosphate (R00582, EC 3.1.3.3). Catalysed by phosphoserine phosphatase: SD37_39235, SD37_07875.

## Glycine cleavage system (module M00621, complete in this genome)
1) Glycine + Lipoylprotein <=> [Protein]-S8-aminomethyldihydrolipoyllysine + CO2 (R03425, EC 1.4.4.2). Catalysed by glycine cleavage system P protein (glycine dehydrogenase): SD37_29705, SD37_19165.
2) [Protein]-S8-aminomethyldihydrolipoyllysine + Tetrahydrofolate <=> Dihydrolipoylprotein + 5,10-Methylenetetrahydrofolate + Ammonia (R04125, EC 2.1.2.10). Catalysed by glycine cleavage system T protein (aminomethyltransferase): SD37_29700.
3) Dihydrolipoylprotein => Lipoylprotein. Dihydrolipoylprotein + NAD+ <=> Lipoylprotein + NADH + H+ (R03815, EC 1.8.1.4). Catalysed by dihydrolipoyl dehydrogenase: SD37_28165, SD37_32275.
4) From the substrate of step 2: Glycine + Tetrahydrofolate => Ammonia + 5,10-Methylenetetrahydrofolate. Glycine + Tetrahydrofolate + NAD+ <=> 5,10-Methylenetetrahydrofolate + Ammonia + CO2 + NADH + H+ (R01221, EC 1.4.1.27). Catalysed by glycine cleavage system P protein (glycine dehydrogenase): SD37_29705, SD37_19165; dihydrolipoyl dehydrogenase: SD37_28165, SD37_32275; glycine cleavage system T protein (aminomethyltransferase): SD37_29700; glycine cleavage system H protein: SD37_29695, SD37_19135.

## Betaine degradation, bacteria, betaine => pyruvate (module M00975, partly present)
1) Betaine => N,N-Dimethylglycine. Reaction R13016. No gene is listed for this step.
2) N,N-Dimethylglycine => Sarcosine. N,N-Dimethylglycine + Tetrahydrofolate + Oxygen <=> Sarcosine + 5,10-Methylenetetrahydrofolate + Hydrogen peroxide (R01564, EC 1.5.3.10). Catalysed by dimethylglycine oxidase: SD37_06610.
3) Sarcosine => Glycine. Sarcosine + H2O + Oxygen <=> Glycine + Formaldehyde + Hydrogen peroxide (R00610, EC 1.5.3.1). Catalysed by sarcosine oxidase: SD37_06605.
4) Glycine <=> L-Serine. 5,10-Methylenetetrahydrofolate + Glycine + H2O <=> Tetrahydrofolate + L-Serine (R00945, EC 2.1.2.1). Catalysed by glycine hydroxymethyltransferase: SD37_29690, glyA (SD37_02865).
5) L-Serine => Pyruvate. L-Serine <=> Pyruvate + Ammonia (R00220, EC 4.3.1.17, 4.3.1.19). Catalysed by L-serine dehydratase: SD37_29680; threonine dehydratase: SD37_29455, SD37_02150, SD37_06060, SD37_08895, SD37_09415.

## Further reactions
* L-Serine + L-Homocysteine => L-Cystathionine. L-Serine + L-Homocysteine <=> L-Cystathionine + H2O (R01290, EC 4.2.1.22). Catalysed by cystathionine beta-synthase: SD37_06025.
* Ectoine => 5-Hydroxyectoine. Ectoine + 2-Oxoglutarate + Oxygen <=> 5-Hydroxyectoine + Succinate + CO2 (R08050, EC 1.14.11.55). Catalysed by ectoine hydroxylase: SD37_03570.
* L-Threonine <=> Glycine. L-Threonine <=> Glycine + Acetaldehyde (R00751, EC 4.1.2.48). Catalysed by threonine aldolase: SD37_01560, SD37_09300.
* Glycine => Glyoxylate. Glycine + H2O + Oxygen <=> Glyoxylate + Ammonia + Hydrogen peroxide (R00366, EC 1.4.3.3). Catalysed by D-amino-acid oxidase: SD37_14420.
* Glycine <=> L-2-Amino-3-oxobutanoic acid. Acetyl-CoA + Glycine <=> CoA + L-2-Amino-3-oxobutanoic acid (R00371, EC 2.3.1.29). Catalysed by glycine C-acetyltransferase: SD37_24320.
* Aminoacetone => Methylglyoxal. Aminoacetone + H2O + Oxygen <=> Methylglyoxal + Ammonia + Hydrogen peroxide (R02529, EC 1.4.3.21, 1.4.3.4). Catalysed by monoamine oxidase: SD37_33410; primary-amine oxidase: SD37_18405.
* Glycine <=> Glyoxylate. Glycine + 2-Oxoglutarate <=> Glyoxylate + L-Glutamate (R00372, EC 2.6.1.44). Catalysed by alanine-glyoxylate transaminase / serine-glyoxylate transaminase / serine-pyruvate transaminase: SD37_17675.
* Glycine <=> L-Allothreonine. L-Allothreonine <=> Glycine + Acetaldehyde (R06171, EC 4.1.2.48). Catalysed by threonine aldolase: SD37_01560, SD37_09300.
* L-Allothreonine => L-2-Amino-3-oxobutanoic acid. L-Allothreonine + NADP+ <=> L-2-Amino-3-oxobutanoic acid + NADPH + H+ (R10851, EC 1.1.1.381). Catalysed by 3-hydroxy acid dehydrogenase / malonic semialdehyde reductase: SD37_32140.
* L-Threonine => 2-Oxobutanoate. L-Threonine <=> 2-Oxobutanoate + Ammonia (R00996, EC 4.3.1.19). Catalysed by threonine dehydratase: SD37_29455, SD37_02150, SD37_06060, SD37_08895, SD37_09415.
* L-Threonine => L-2-Amino-3-oxobutanoic acid. L-Threonine + NAD+ <=> L-2-Amino-3-oxobutanoic acid + NADH + H+ (R01465, EC 1.1.1.103). Catalysed by threonine 3-dehydrogenase: SD37_24325.
* L-Serine <=> Hydroxypyruvate. L-Serine + Pyruvate <=> Hydroxypyruvate + L-Alanine (R00585, EC 2.6.1.51). Catalysed by alanine-glyoxylate transaminase / serine-glyoxylate transaminase / serine-pyruvate transaminase: SD37_17675.
* L-Serine <=> Glycine. L-Serine + Glyoxylate <=> Hydroxypyruvate + Glycine (R00588, EC 2.6.1.45). Catalysed by alanine-glyoxylate transaminase / serine-glyoxylate transaminase / serine-pyruvate transaminase: SD37_17675.
* L-Serine <=> D-Serine (R00589, EC 5.1.1.10). Catalysed by amino-acid racemase: SD37_07955.
* L-Serine => L-Cysteine. L-Serine + Hydrogen sulfide <=> L-Cysteine + H2O (R00891, EC 4.2.1.22). Catalysed by cystathionine beta-synthase: SD37_06025.
* L-Serine => Phosphatidylserine. CDP-diacylglycerol + L-Serine <=> CMP + Phosphatidylserine (R01800, EC 2.7.8.8). Catalysed by CDP-diacylglycerol---serine O-phosphatidyltransferase: SD37_03720.
* L-Serine => L-Tryptophan. L-Serine + Indoleglycerol phosphate <=> L-Tryptophan + D-Glyceraldehyde 3-phosphate + H2O (R02722, EC 4.2.1.20). Catalysed by tryptophan synthase alpha chain: SD37_27515; tryptophan synthase beta chain: SD37_27520; tryptophan synthase beta chain: SD37_32540.
* D-Glycerate => 2-Phospho-D-glycerate. D-Glycerate + ATP <=> 2-Phospho-D-glycerate + ADP (R08572, EC 2.7.1.165). Catalysed by glycerate 2-kinase: SD37_29545.
* 2-Phospho-D-glycerate <=> 3-Phospho-D-glycerate (R01518, EC 5.4.2.11). Catalysed by 2,3-bisphosphoglycerate-dependent phosphoglycerate mutase: SD37_38925; 2,3-bisphosphoglycerate-dependent phosphoglycerate mutase: SD37_25255, SD37_05935.

## Modules complete in this genome
* Serine biosynthesis, glycerate-3P => serine (M00020)
* Ectoine biosynthesis, aspartate => ectoine (M00033)
* Threonine biosynthesis, aspartate => homoserine => threonine (M00018)
* Betaine biosynthesis, choline => betaine (M00555)
* Glycine cleavage system (M00621)
